A KEGG organism pathway
Organism: Paenibacillus barcinonensis (Prokaryotes > Bacteria > Bacilli > Paenibacillus)
Derived from the reference map by orthology, which does not show that the pathway is active here.

[Reaction sequence 1]
1) Cob(II)yrinate a,c diamide => Adenosyl cobyrinate a,c diamide. 2 ATP + 2 Cob(II)yrinate a,c diamide + [Reduced NADPH---hemoprotein reductase] <=> 2 Triphosphate + 2 Adenosyl cobyrinate a,c diamide + [Oxidized NADPH---hemoprotein reductase] (R12184, EC 2.5.1.17). Catalysed by cob(I)alamin adenosyltransferase: HUB98_25355.
2) Adenosyl cobyrinate a,c diamide => Adenosyl cobyrinate hexaamide. Adenosyl cobyrinate a,c diamide + 4 L-Glutamine + 4 ATP + 4 H2O <=> Adenosyl cobyrinate hexaamide + 4 L-Glutamate + 4 Orthophosphate + 4 ADP (R05225, EC 6.3.5.10). Catalysed by adenosylcobyric acid synthase: HUB98_23935.
3) Adenosyl cobyrinate hexaamide => Adenosyl cobinamide. ATP + Adenosyl cobyrinate hexaamide + (R)-1-Aminopropan-2-ol <=> ADP + Orthophosphate + Adenosyl cobinamide (R07302, EC 6.3.1.10). Catalysed by adenosylcobinamide-phosphate synthase: cobD (HUB98_23895).
4) Adenosyl cobinamide => Adenosyl cobinamide phosphate. Adenosyl cobinamide + ATP <=> Adenosyl cobinamide phosphate + ADP (R05221, EC 2.7.1.156). Catalysed by adenosylcobinamide kinase / adenosylcobinamide-phosphate guanylyltransferase: cobU (HUB98_23925), HUB98_25350. Alternatively: Adenosyl cobinamide + GTP <=> Adenosyl cobinamide phosphate + GDP (R06558, EC 2.7.1.156). Catalysed by adenosylcobinamide kinase / adenosylcobinamide-phosphate guanylyltransferase: cobU, HUB98_25350.
* Alternative to steps 3-4: Adenosyl cobyrinate hexaamide => Adenosyl cobinamide phosphate. Adenosyl cobyrinate hexaamide + D-1-Aminopropan-2-ol O-phosphate + ATP <=> Adenosyl cobinamide phosphate + ADP + Orthophosphate (R06529, EC 6.3.1.10). Catalysed by adenosylcobinamide-phosphate synthase: cobD.
5) Adenosyl cobinamide phosphate => Adenosine-GDP-cobinamide. Adenosyl cobinamide phosphate + GTP <=> Adenosine-GDP-cobinamide + Diphosphate (R05222, EC 2.7.7.62). Catalysed by adenosylcobinamide kinase / adenosylcobinamide-phosphate guanylyltransferase: cobU, HUB98_25350.
6) New starting compound: Dimethylbenzimidazole => N1-(5-Phospho-alpha-D-ribosyl)-5,6-dimethylbenzimidazole. Nicotinate D-ribonucleotide + Dimethylbenzimidazole <=> Nicotinate + N1-(5-Phospho-alpha-D-ribosyl)-5,6-dimethylbenzimidazole + H+ (R04148, EC 2.4.2.21). Catalysed by nicotinate-nucleotide--dimethylbenzimidazole phosphoribosyltransferase: cobT (HUB98_23920).
7) N1-(5-Phospho-alpha-D-ribosyl)-5,6-dimethylbenzimidazole => alpha-Ribazole. N1-(5-Phospho-alpha-D-ribosyl)-5,6-dimethylbenzimidazole + H2O <=> alpha-Ribazole + Orthophosphate (R04594, EC 3.1.3.73). Catalysed by alpha-ribazole phosphatase: HUB98_23900.
8) Adenosine-GDP-cobinamide + alpha-Ribazole => Cobamide coenzyme. Cobamide coenzyme + GMP <=> Adenosine-GDP-cobinamide + alpha-Ribazole (R05223, EC 2.7.8.26). Catalysed by adenosylcobinamide-GDP ribazoletransferase: HUB98_23930.

[Reaction sequence 2]
1) L-Glutamyl-tRNA(Glu) => (S)-4-Amino-5-oxopentanoate. L-Glutamyl-tRNA(Glu) + NADPH + H+ <=> (S)-4-Amino-5-oxopentanoate + tRNA(Glu) + NADP+ (R04109, EC 1.2.1.70). Catalysed by glutamyl-tRNA reductase: HUB98_10985.
2) (S)-4-Amino-5-oxopentanoate => 5-Aminolevulinate. 5-Aminolevulinate <=> (S)-4-Amino-5-oxopentanoate (R02272, EC 5.4.3.8). Catalysed by glutamate-1-semialdehyde 2,1-aminomutase: HUB98_20715, HUB98_00945, HUB98_02245, HUB98_08840, hemL (HUB98_10955).
3) 5-Aminolevulinate => Porphobilinogen. 2 5-Aminolevulinate <=> Porphobilinogen + 2 H2O (R00036, EC 4.2.1.24). Catalysed by porphobilinogen synthase: hemB (HUB98_10960).
4) Porphobilinogen => Hydroxymethylbilane. 4 Porphobilinogen + H2O <=> Hydroxymethylbilane + 4 Ammonia (R00084, EC 2.5.1.61). Catalysed by hydroxymethylbilane synthase: hemC (HUB98_10970).
5) Hydroxymethylbilane => Uroporphyrinogen III. Hydroxymethylbilane <=> Uroporphyrinogen III + H2O (R03165, EC 4.2.1.75). Catalysed by uroporphyrinogen-III synthase: HUB98_14905; uroporphyrinogen III methyltransferase / synthase: cobA (HUB98_10965).
6) Uroporphyrinogen III => Coproporphyrinogen III. Uroporphyrinogen III <=> Coproporphyrinogen III + 4 CO2 (R03197, EC 4.1.1.37). Catalysed by uroporphyrinogen decarboxylase: hemE (HUB98_26970).
7) Coproporphyrinogen III => Coproporphyrin III. Coproporphyrinogen III + 3 Oxygen <=> Coproporphyrin III + 3 Hydrogen peroxide (R04178, EC 1.3.3.15). Catalysed by protoporphyrinogen/coproporphyrinogen III oxidase: hemY (HUB98_26980).
8) Coproporphyrin III => Fe-coproporphyrin III. Fe-coproporphyrin III + 2 H+ <=> Coproporphyrin III + Fe2+ (R11329, EC 4.99.1.9). Catalysed by protoporphyrin/coproporphyrin ferrochelatase: HUB98_26975.
9) Fe-coproporphyrin III => Heme. Fe-coproporphyrin III + 2 Hydrogen peroxide <=> Heme + 2 CO2 + 4 H2O (R11522, EC 1.3.98.5). Catalysed by hydrogen peroxide-dependent heme synthase: HUB98_11725.

[Reaction sequence 3]
1) Uroporphyrinogen III => Precorrin 2. 2 S-Adenosyl-L-methionine + Uroporphyrinogen III <=> 2 S-Adenosyl-L-homocysteine + Precorrin 2 (R03194, EC 2.1.1.107). Catalysed by uroporphyrinogen III methyltransferase / synthase: cobA.
2) Precorrin 2 => Sirohydrochlorin. Precorrin 2 + NAD+ <=> Sirohydrochlorin + NADH + H+ (R03947, EC 1.3.1.76). Catalysed by precorrin-2 dehydrogenase: HUB98_10975.
3) Sirohydrochlorin => Cobalt-sirohydrochlorin. Sirohydrochlorin + Cobalt ion <=> Cobalt-sirohydrochlorin + 2 H+ (R05807, EC 4.99.1.3). Catalysed by sirohydrochlorin cobaltochelatase: HUB98_21045.
4) Cobalt-sirohydrochlorin => Cobalt-factor III. Cobalt-sirohydrochlorin + S-Adenosyl-L-methionine <=> Cobalt-factor III + S-Adenosyl-L-homocysteine (R05808, EC 2.1.1.151). Catalysed by precorrin-2/cobalt-factor-2 C20-methyltransferase: cobI (HUB98_14870).
5) Cobalt-factor III => Cobalt-precorrin 4. S-Adenosyl-L-methionine + Cobalt-factor III + Reduced acceptor <=> S-Adenosyl-L-homocysteine + Cobalt-precorrin 4 + Acceptor (R11580, EC 2.1.1.272). Catalysed by cobalt-factor III methyltransferase: cobJ (HUB98_14900).
6) Cobalt-precorrin 4 => Cobalt-precorrin 5A. Cobalt-precorrin 4 + S-Adenosyl-L-methionine <=> Cobalt-precorrin 5A + S-Adenosyl-L-homocysteine (R05810, EC 2.1.1.271). Catalysed by precorrin-4/cobalt-precorrin-4 C11-methyltransferase: cobM (HUB98_14865).
7) Cobalt-precorrin 5A => Cobalt-precorrin 5B. Cobalt-precorrin 5A + H2O <=> Cobalt-precorrin 5B + Acetaldehyde (R07772, EC 3.7.1.12). Catalysed by cobalt-precorrin 5A hydrolase: HUB98_14860.
8) Cobalt-precorrin 5B => Cobalt-precorrin 6. Cobalt-precorrin 5B + S-Adenosyl-L-methionine <=> Cobalt-precorrin 6 + S-Adenosyl-L-homocysteine (R07773, EC 2.1.1.195). Catalysed by cobalt-precorrin-5B (C1)-methyltransferase: HUB98_14880.
9) Cobalt-precorrin 6 => Cobalt-dihydro-precorrin 6. Cobalt-precorrin 6 + NADH + H+ <=> Cobalt-dihydro-precorrin 6 + NAD+ (R05812, EC 1.3.1.106). Catalysed by precorrin-6A/cobalt-precorrin-6A reductase: cobK (HUB98_14890).
10) Cobalt-dihydro-precorrin 6 => Cobalt-precorrin 7. Cobalt-dihydro-precorrin 6 + S-Adenosyl-L-methionine <=> Cobalt-precorrin 7 + S-Adenosyl-L-homocysteine + CO2 (R07774, EC 2.1.1.196). Catalysed by precorrin-6B C5,15-methyltransferase / cobalt-precorrin-6B C5,C15-methyltransferase: cbiE (HUB98_14875).
11) Cobalt-precorrin 7 => Cobalt-precorrin 8. Cobalt-precorrin 7 + S-Adenosyl-L-methionine <=> Cobalt-precorrin 8 + S-Adenosyl-L-homocysteine (R07775, EC 2.1.1.289). Catalysed by precorrin-6B C5,15-methyltransferase / cobalt-precorrin-6B C5,C15-methyltransferase: cbiE.
12) Cobalt-precorrin 8 <=> Cobyrinate (R05814, EC 5.4.99.60). Catalysed by precorrin-8X/cobalt-precorrin-8 methylmutase: HUB98_14885.
13) Cobyrinate => Cob(II)yrinate a,c diamide. Cobyrinate + 2 L-Glutamine + 2 ATP + 2 H2O <=> Cob(II)yrinate a,c diamide + 2 L-Glutamate + 2 ADP + 2 Orthophosphate (R05815, EC 6.3.5.11). Catalysed by cobyrinic acid a,c-diamide synthase: HUB98_14855.

[Reaction sequence 4 (genes listed for only part of it)]
1) L-Glutamate => L-Glutamyl-tRNA(Glu). Reaction R05578. No gene is listed for this step.
2) L-Glutamyl-tRNA(Glu) => (S)-4-Amino-5-oxopentanoate. Reaction R04109 (HUB98_10985), as in step 1 of reaction sequence 2.
3) (S)-4-Amino-5-oxopentanoate => 5-Aminolevulinate. Reaction R02272 (HUB98_20715, HUB98_00945, HUB98_02245, HUB98_08840, hemL), as in step 2 of reaction sequence 2.
4) 5-Aminolevulinate => Porphobilinogen. Reaction R00036 (hemB), as in step 3 of reaction sequence 2.
5) Porphobilinogen => Hydroxymethylbilane. Reaction R00084 (hemC), as in step 4 of reaction sequence 2.
6) Hydroxymethylbilane => Uroporphyrinogen III. Reaction R03165 (HUB98_14905, cobA), as in step 5 of reaction sequence 2.
7) Uroporphyrinogen III => Coproporphyrinogen III. Reaction R03197 (hemE), as in step 6 of reaction sequence 2.
8) Coproporphyrinogen III => Protoporphyrinogen IX. Coproporphyrinogen III + 2 S-Adenosyl-L-methionine <=> Protoporphyrinogen IX + 2 CO2 + 2 L-Methionine + 2 5'-Deoxyadenosine (R06895, EC 1.3.98.3). Catalysed by oxygen-independent coproporphyrinogen III oxidase: HUB98_11085.
9) Protoporphyrinogen IX => Protoporphyrin. Protoporphyrinogen IX + 3 Oxygen <=> Protoporphyrin + 3 Hydrogen peroxide (R03222, EC 1.3.3.4). Catalysed by protoporphyrinogen/coproporphyrinogen III oxidase: hemY.
10) Protoporphyrin => Heme. Protoporphyrin + Fe2+ <=> Heme + 2 H+ (R00310, EC 4.98.1.1). Catalysed by protoporphyrin/coproporphyrin ferrochelatase: HUB98_26975.

[Reaction sequence 5 (genes listed for only part of it)]
1) Uroporphyrinogen III => Precorrin 2. Reaction R03194 (cobA), as in step 1 of reaction sequence 3.
2) Precorrin 2 => Precorrin 3A. S-Adenosyl-L-methionine + Precorrin 2 <=> S-Adenosyl-L-homocysteine + Precorrin 3A + H+ (R03948, EC 2.1.1.130). Catalysed by precorrin-2/cobalt-factor-2 C20-methyltransferase: cobI.
3) Precorrin 3A => Precorrin 3B. Reaction R05217. No gene is listed for this step.
4) Precorrin 3B => Precorrin 4. Reaction R05180. No gene is listed for this step.
5) Precorrin 4 => Precorrin 5. S-Adenosyl-L-methionine + Precorrin 4 <=> S-Adenosyl-L-homocysteine + Precorrin 5 (R05181, EC 2.1.1.133). Catalysed by precorrin-4/cobalt-precorrin-4 C11-methyltransferase: cobM.
6) Precorrin 5 => Precorrin 6X. Reaction R05219. No gene is listed for this step.
7) Precorrin 6X => Precorrin 6Y. Precorrin 6Y + NADP+ <=> Precorrin 6X + NADPH + H+ (R05150, EC 1.3.1.54). Catalysed by precorrin-6A/cobalt-precorrin-6A reductase: cobK.
8) Precorrin 6Y => Precorrin 8X. 2 S-Adenosyl-L-methionine + Precorrin 6Y <=> 2 S-Adenosyl-L-homocysteine + Precorrin 8X + CO2 (R05149, EC 2.1.1.132). Catalysed by precorrin-6B C5,15-methyltransferase / cobalt-precorrin-6B C5,C15-methyltransferase: cbiE.
9) Precorrin 8X <=> Hydrogenobyrinate (R05177, EC 5.4.99.61). Catalysed by precorrin-8X/cobalt-precorrin-8 methylmutase: HUB98_14885.
10) Hydrogenobyrinate => Hydrogenobyrinate a,c diamide. Hydrogenobyrinate + 2 L-Glutamine + 2 ATP + 2 H2O <=> Hydrogenobyrinate a,c diamide + 2 Orthophosphate + 2 L-Glutamate + 2 ADP (R05224, EC 6.3.5.9). Catalysed by cobyrinic acid a,c-diamide synthase: HUB98_14855.
11) Hydrogenobyrinate a,c diamide => Cob(II)yrinate a,c diamide. Reaction R05227. No gene is listed for this step.

[Further reactions]
* Cob(I)yrinate a,c diamide => Adenosyl cobyrinate a,c diamide. Cob(I)yrinate a,c diamide + ATP <=> Adenosyl cobyrinate a,c diamide + Triphosphate (R05220, EC 2.5.1.17). Catalysed by cob(I)alamin adenosyltransferase: HUB98_25355.
* Uroporphyrinogen I => Coproporphyrinogen I. Uroporphyrinogen I <=> Coproporphyrinogen I + 4 CO2 (R04972, EC 4.1.1.37). Catalysed by uroporphyrinogen decarboxylase: hemE.
* Bilirubin beta-diglucuronide => D-Urobilinogen. Bilirubin beta-diglucuronide + 2 H2O + 3 Reduced acceptor <=> D-Urobilinogen + 2 D-Glucuronate + 3 Acceptor (R04979, EC 3.2.1.31). Catalysed by beta-glucuronidase: uidA (HUB98_02070).
* Heme => Heme O. Heme + H2O + trans,trans-Farnesyl diphosphate <=> Heme O + Diphosphate (R07411, EC 2.5.1.141). Catalysed by heme o synthase: HUB98_00745, cyoE (HUB98_28925).
* Heme O => Heme A. Heme O + H2O + 2 Acceptor <=> Heme A + 2 Reduced acceptor (R07412, EC 1.17.99.9). Catalysed by heme a synthase: HUB98_11865.
* Adenosyl cobinamide => Adenosyl cobyrinate hexaamide. Adenosyl cobyrinate hexaamide + (R)-1-Aminopropan-2-ol <=> Adenosyl cobinamide + H2O (R05226, EC 3.5.1.90). Catalysed by adenosylcobinamide hydrolase: HUB98_23890.
* Cob(I)alamin => Cobamide coenzyme. ATP + Cob(I)alamin <=> Triphosphate + Cobamide coenzyme (R01492, EC 2.5.1.17). Catalysed by cob(I)alamin adenosyltransferase: HUB98_25355.
* L-Threonine O-3-phosphate => D-1-Aminopropan-2-ol O-phosphate. L-Threonine O-3-phosphate <=> D-1-Aminopropan-2-ol O-phosphate + CO2 (R06530, EC 4.1.1.81). Catalysed by threonine-phosphate decarboxylase: HUB98_23885.
* Cobinamide => Adenosyl cobinamide. ATP + Cobinamide <=> Triphosphate + Adenosyl cobinamide (R07268, EC 2.5.1.17). Catalysed by cob(I)alamin adenosyltransferase: HUB98_25355.

Name of this pathway: Porphyrin metabolism - Paenibacillus barcinonensis
KEGG pathway pbac00860
Class: Metabolism > Metabolism of cofactors and vitamins

[Modules complete in this genome]
* Cobalamin biosynthesis, cobyrinate a,c-diamide => cobalamin (M00122)
* Heme biosynthesis, bacteria, glutamyl-tRNA => coproporphyrin III => heme (M00926)
